2-deoxy-D-ribose 1-phosphate degradation in Grimontia celer

Class: Carbohydrate degradation. Proteins placed by automatic annotation (unreviewed entries).

Sub-pathway: D-glyceraldehyde 3-phosphate and acetaldehyde from 2-deoxy-alpha-D-ribose 1-phosphate
Step 2 of 2: deoxyribose-phosphate aldolase (EC 4.1.2.4). Genes: deoC (GCE9029_00005, A0A128ESF7)
  2-deoxy-D-ribose 5-phosphate = D-glyceraldehyde 3-phosphate + acetaldehyde [RHEA:12821]
